# Nicotinate and nicotinamide metabolism - Rothia dentocariosa
KEGG pathway rdn00760
Organism: Rothia dentocariosa (Prokaryotes > Bacteria > Actinomycetota > Rothia)
Projected from a reference pathway through KEGG orthologs, so not all of it need apply to this organism.
Class: Metabolism > Metabolism of cofactors and vitamins

[Reactions]
* Nicotinate D-ribonucleotide <=> Deamino-NAD+. ATP + Nicotinate D-ribonucleotide <=> Diphosphate + Deamino-NAD+ (R03005, EC 2.7.7.18). Catalysed by nicotinate-nucleotide adenylyltransferase: nadD (HMPREF0733_12066).
* Deamino-NAD+ => NAD+. ATP + Deamino-NAD+ + Ammonia <=> AMP + Diphosphate + NAD+ (R00189, EC 6.3.1.5). Catalysed by NAD+ synthase: nadE (HMPREF0733_11114).
* Succinate semialdehyde => Succinate. Succinate semialdehyde + NAD+ + H2O <=> Succinate + NADH + H+ (R00713, EC 1.2.1.16). Catalysed by succinate-semialdehyde dehydrogenase / glutarate-semialdehyde dehydrogenase: HMPREF0733_11938.
* Succinate semialdehyde => Succinate. Succinate semialdehyde + NADP+ + H2O <=> Succinate + NADPH + H+ (R00714, EC 1.2.1.16, 1.2.1.79). Catalysed by succinate-semialdehyde dehydrogenase / glutarate-semialdehyde dehydrogenase: HMPREF0733_11938.
* Nicotinate D-ribonucleotide <=> Nicotinate. Nicotinate D-ribonucleotide + Diphosphate + ADP + Orthophosphate <=> Nicotinate + 5-Phospho-alpha-D-ribose 1-diphosphate + ATP + H2O + H+ (R01724, EC 6.3.4.21). Catalysed by nicotinate phosphoribosyltransferase: pncB (HMPREF0733_11738).
* Deamino-NAD+ => Nicotinate D-ribonucleotide. Deamino-NAD+ + H2O <=> AMP + Nicotinate D-ribonucleotide (R03004, EC 3.6.1.22). Catalysed by NAD+ diphosphatase: HMPREF0733_10143.
* Nicotinamide => Nicotinate. Nicotinamide + H2O <=> Nicotinate + Ammonia (R01268, EC 3.5.1.19). Catalysed by nicotinamidase/pyrazinamidase: HMPREF0733_11737.
* NAD+ => Nicotinamide D-ribonucleotide. NAD+ + H2O <=> AMP + Nicotinamide D-ribonucleotide (R00103, EC 3.6.1.22). Catalysed by NAD+ diphosphatase: HMPREF0733_10143.
* Nicotinamide D-ribonucleotide <=> NAD+. ATP + Nicotinamide D-ribonucleotide <=> Diphosphate + NAD+ (R00137, EC 2.7.7.18). Catalysed by nicotinate-nucleotide adenylyltransferase: nadD.
* NAD+ => NADP+. ATP + NAD+ <=> ADP + NADP+ (R00104, EC 2.7.1.23). Catalysed by NAD+ kinase: ppnK (HMPREF0733_11620).
* Nicotinamide D-ribonucleotide => Nicotinate D-ribonucleotide. Nicotinamide D-ribonucleotide + H2O <=> Nicotinate D-ribonucleotide + Ammonia (R02322, EC 3.5.1.42). Catalysed by nicotinamide-nucleotide amidase: HMPREF0733_11576.

[Compounds on the reference map, across all species]
NAD+; NADP+; Pyruvate; Succinate; L-Aspartate; Glycerone phosphate; Fumarate; Nicotinamide; Propanoate; Succinate semialdehyde; Nicotinate; 4-Aminobutanoate; Nicotinamide D-ribonucleotide; Nicotine; Deamino-NAD+; 2,3-Dimethylmaleate; 6-Hydroxynicotinate; (S)-6-Hydroxynicotine; 2,5-Dihydroxypyridine; Nicotinate D-ribonucleotide; 6-Hydroxypseudooxynicotine; Maleic acid; Maleamate; Methylitaconate; 1-Methylnicotinamide; 2-Methyleneglutarate; (R)-6-Hydroxynicotine; 2,6-Dihydroxypyridine; Nicotinamide-beta-riboside; 2,3,6-Trihydroxypyridine; (2R,3S)-2,3-Dimethylmalate; Quinolinate; 6-Oxo-1,4,5,6-tetrahydronicotinate; Nicotinurate; Iminoaspartate; Nicotinate D-ribonucleoside; N1-Methyl-2-pyridone-5-carboxamide; N1-Methyl-4-pyridone-5-carboxamide; 1-Methylpyrrolinium; 2,6-Dihydroxynicotinate; 2,6-Dihydroxypseudooxynicotine; 4-Methylaminobutyrate; 2,6-Dihydroxy-N-methylmyosmine; Blue pigment; 2-Formylglutarate; (R)-Nicotine; (S)-2-(Hydroxymethyl)glutarate; N-Formylmaleamic acid; 4-Oxo-1-(3-pyridyl)-1-butanone; 3-Succinoylpyridine; 6-Hydroxy-3-succinoylpyridine; Pseudooxynicotine; 3,3'-Bipyridine-2,2',5,5',6,6'-hexol; 5-(N-Methyl-4,5-dihydro-1H-pyrrol-2-yl)pyridin-2-ol; N-Methylmyosmine

[Related pathways]
* Citrate cycle (TCA cycle); Alanine, aspartate and glutamate metabolism; Tryptophan metabolism; Pyruvate metabolism; C5-Branched dibasic acid metabolism
